L-proline degradation into L-glutamate in Thermus arciformis

Class: Amino-acid degradation. Proteins placed by automatic annotation (unreviewed entries).

Sub-pathway: L-glutamate from L-proline
Step 1 of 2: proline dehydrogenase (EC 1.5.5.2). Genes: SAMN04488243_1207 (A0A1G7HJK7)
  L-proline + a quinone = (S)-1-pyrroline-5-carboxylate + a quinol + H(+) [RHEA:23784]
